Organism: Panicum hallii
Source: MapMan bin assignment (PLAZA 5.0)

Genes assigned to this bin (4):
Pahal.7G264200, Pahal.7G264300, Pahal.9G403000, Pahal.9G626600

MapMan bin: Protein homeostasis > ubiquitin-proteasome system > ubiquitin-fold protein conjugation > SUMO conjugation (sumoylation) > SUMO conjugation E2 enzyme (SCE1)
Identifier: 19.2.2.2.3
Parent bin: Protein homeostasis > ubiquitin-proteasome system > ubiquitin-fold protein conjugation > SUMO conjugation (sumoylation)
